Glutathione metabolism - Bacillus vallismortis
KEGG pathway bvm00480
Organism: Bacillus vallismortis (Prokaryotes > Bacteria > Bacilli > Bacillus)
Genes are placed on KEGG's reference pathway by orthology. The organism may not use every step.
Class: Metabolism > Metabolism of other amino acids

Reactions:
  5-Oxoproline => L-Glutamate. ATP + 5-Oxoproline + 2 H2O <=> ADP + Orthophosphate + L-Glutamate (R00251, EC 3.5.2.9). Catalysed by 5-oxoprolinase (ATP-hydrolysing) subunit A: B9C48_02155.
  Glutathione => Glutathione disulfide. Hydrogen peroxide + 2 Glutathione <=> Glutathione disulfide + 2 H2O (R00274, EC 1.11.1.9). Catalysed by glutathione peroxidase: B9C48_10195.
  Glutathione => Cys-Gly + L-Glutamate. Glutathione + H2O <=> Cys-Gly + L-Glutamate (R00494, EC 3.4.19.13). Catalysed by gamma-glutamyltranspeptidase / glutathione hydrolase: B9C48_09465, B9C48_17060.
  Cys-Gly => Glycine + L-Cysteine. Cys-Gly + H2O <=> L-Cysteine + Glycine (R00899, EC 3.4.11.1). Catalysed by leucyl aminopeptidase: B9C48_14870.
  Glutathione + L-Amino acid => (5-L-Glutamyl)-L-amino acid + Cys-Gly. Glutathione + L-Amino acid <=> Cys-Gly + (5-L-Glutamyl)-L-amino acid (R01262, EC 2.3.2.2). Catalysed by gamma-glutamyltranspeptidase / glutathione hydrolase: B9C48_09465, B9C48_17060.
  R-S-Glutathione => R-S-Cysteinylglycine + L-Glutamate. R-S-Glutathione + H2O <=> R-S-Cysteinylglycine + L-Glutamate (R03916, EC 2.3.2.2). Catalysed by gamma-glutamyltranspeptidase / glutathione hydrolase: B9C48_09465, B9C48_17060.
  R-S-Cysteinylglycine => S-Substituted L-cysteine + Glycine. R-S-Cysteinylglycine + H2O <=> S-Substituted L-cysteine + Glycine (R04951, EC 3.4.11.1). Catalysed by leucyl aminopeptidase: B9C48_14870.
  Glutathione <=> Cys-Gly + 5-Oxoproline (R11861, EC 4.3.2.7). Catalysed by glutathione-specific gamma-glutamylcyclotransferase: B9C48_07280.
  NADP+ => NADPH. Isocitrate + NADP+ <=> 2-Oxoglutarate + CO2 + NADPH + H+ (R00267, EC 1.1.1.42). Catalysed by isocitrate dehydrogenase: B9C48_13380.
  NADP+ => NADPH. 6-Phospho-D-gluconate + NADP+ <=> D-Ribulose 5-phosphate + CO2 + NADPH + H+ (R01528, EC 1.1.1.44). Catalysed by 6-phosphogluconate dehydrogenase: B9C48_11280.
  NADP+ => NADPH. beta-D-Glucose 6-phosphate + NADP+ <=> D-Glucono-1,5-lactone 6-phosphate + NADPH + H+ (R02736, EC 1.1.1.363, 1.1.1.49). Catalysed by glucose-6-phosphate 1-dehydrogenase: B9C48_11275.
  Putrescine => Spermidine. S-Adenosylmethioninamine + Putrescine <=> 5'-Methylthioadenosine + Spermidine (R01920, EC 2.5.1.16). Catalysed by spermidine synthase: B9C48_17715.
  Cadaverine => Aminopropylcadaverine. S-Adenosylmethioninamine + Cadaverine <=> 5'-Methylthioadenosine + Aminopropylcadaverine (R08359, EC 2.5.1.16). Catalysed by spermidine synthase: B9C48_17715.
